Pathway: Novobiocin biosynthesis - Aeropyrum pernix
KEGG pathway ape00401
Organism: Aeropyrum pernix (Prokaryotes > Archaea > Thermoproteota > Aeropyrum)
The steps and any description are KEGG's general ones. This genome's genes are matched to them by orthology.
Class: Metabolism > Biosynthesis of other secondary metabolites

[Reactions]
L-Tyrosine <=> 3-(4-Hydroxyphenyl)pyruvate. L-Tyrosine + 2-Oxoglutarate <=> 3-(4-Hydroxyphenyl)pyruvate + L-Glutamate (R00734, EC 2.6.1.1, 2.6.1.9). Catalysed by aspartate aminotransferase: aspC (APE_0674.1), aspC (APE_2248.1); histidinol-phosphate aminotransferase: cobD (APE_2035.1).
Prephenate => 3-(4-Hydroxyphenyl)pyruvate. Prephenate + NAD+ <=> 3-(4-Hydroxyphenyl)pyruvate + CO2 + NADH + H+ (R01728, EC 1.3.1.12). Catalysed by prephenate dehydrogenase: APE_0562.1.
